A KEGG organism pathway
Organism: Tenacibaculum platacis (Prokaryotes > Bacteria > Bacteroidota > Tenacibaculum)
Genes are placed on KEGG's reference pathway by orthology. The organism may not use every step.
Only part of this genome's gene assignments is listed here.

[Reaction sequence 1 (genes listed for only part of it)]
1) GTP => Formamidopyrimidine nucleoside triphosphate. GTP + H2O <=> Formamidopyrimidine nucleoside triphosphate (R00428, EC 3.5.4.16). Catalysed by GTP cyclohydrolase IA: folE (T19A05C_2411), folE (T19A05C_3509).
2) Formamidopyrimidine nucleoside triphosphate => 2,5-Diaminopyrimidine nucleoside triphosphate. Formamidopyrimidine nucleoside triphosphate + H2O <=> 2,5-Diaminopyrimidine nucleoside triphosphate + Formate (R05046, EC 3.5.4.16). Catalysed by GTP cyclohydrolase IA: folE.
3) 2,5-Diaminopyrimidine nucleoside triphosphate <=> 2,5-Diamino-6-(5'-triphosphoryl-3',4'-trihydroxy-2'-oxopentyl)-amino-4-oxopyrimidine (R05048, EC 3.5.4.16). Catalysed by GTP cyclohydrolase IA: folE.
4) 2,5-Diamino-6-(5'-triphosphoryl-3',4'-trihydroxy-2'-oxopentyl)-amino-4-oxopyrimidine => 7,8-Dihydroneopterin 3'-triphosphate. 7,8-Dihydroneopterin 3'-triphosphate + H2O <=> 2,5-Diamino-6-(5'-triphosphoryl-3',4'-trihydroxy-2'-oxopentyl)-amino-4-oxopyrimidine (R04639, EC 3.5.4.16). Catalysed by GTP cyclohydrolase IA: folE.
5) 7,8-Dihydroneopterin 3'-triphosphate => Dihydroneopterin phosphate. Reaction R04638.
6) Dihydroneopterin phosphate => 7,8-Dihydroneopterin. Reaction R04621.
* Alternative to steps 5-6: 7,8-Dihydroneopterin 3'-triphosphate => 7,8-Dihydroneopterin. 7,8-Dihydroneopterin 3'-triphosphate + 3 H2O <=> 7,8-Dihydroneopterin + 3 Orthophosphate (R04620, EC 3.1.3.1). Catalysed by alkaline phosphatase D: T19A05C_0565, T19A05C_3182.
7) 7,8-Dihydroneopterin => 6-(Hydroxymethyl)-7,8-dihydropterin. Reaction R03504.
8) 6-(Hydroxymethyl)-7,8-dihydropterin => 6-Hydroxymethyl-7,8-dihydropterin diphosphate. Reaction R03503.
9) From the product of step 7: 6-(Hydroxymethyl)-7,8-dihydropterin => Dihydropteroate. 6-(Hydroxymethyl)-7,8-dihydropterin + 4-Aminobenzoate <=> Dihydropteroate + H2O (R03066, EC 2.5.1.15). Catalysed by dihydropteroate synthase: folP (T19A05C_2997).
10) From the product of step 8: 6-Hydroxymethyl-7,8-dihydropterin diphosphate => Dihydropteroate. 6-Hydroxymethyl-7,8-dihydropterin diphosphate + 4-Aminobenzoate <=> Diphosphate + Dihydropteroate (R03067, EC 2.5.1.15). Catalysed by dihydropteroate synthase: folP.
11) Dihydropteroate => Dihydrofolate. Reaction R02237.
12) Dihydrofolate <=> Tetrahydrofolate. Tetrahydrofolate + NAD+ <=> Dihydrofolate + NADH + H+ (R00936, EC 1.5.1.3). Catalysed by dihydrofolate reductase: dfrA (T19A05C_1702). Alternatively: Tetrahydrofolate + NADP+ <=> Dihydrofolate + NADPH + H+ (R00939, EC 1.5.1.3). Catalysed by dihydrofolate reductase: dfrA.

[Further reactions]
* GTP => 2,5-Diamino-6-(5-phospho-D-ribosylamino)pyrimidin-4(3H)-one. GTP + 4 H2O <=> Formate + 2,5-Diamino-6-(5-phospho-D-ribosylamino)pyrimidin-4(3H)-one + 2 Orthophosphate (R00425, EC 3.5.4.25). Catalysed by 3,4-dihydroxy 2-butanone 4-phosphate synthase / GTP cyclohydrolase II: ribBA (T19A05C_0248).
* 6-Carboxy-5,6,7,8-tetrahydropterin => 7-Carboxy-7-carbaguanine. 6-Carboxy-5,6,7,8-tetrahydropterin <=> 7-Carboxy-7-carbaguanine + Ammonia (R10002, EC 4.3.99.3). Catalysed by 7-carboxy-7-deazaguanine synthase: queE (T19A05C_1064).
* GTP => (8S)-3',8-Cyclo-7,8-dihydroguanosine 5'-triphosphate. GTP + S-Adenosyl-L-methionine + Reduced acceptor <=> (8S)-3',8-Cyclo-7,8-dihydroguanosine 5'-triphosphate + 5'-Deoxyadenosine + L-Methionine + Acceptor (R09394, EC 4.1.99.22). Catalysed by GTP 3',8-cyclase: moaA (T19A05C_2777).
* Molybdopterin => Adenylated molybdopterin. ATP + Molybdopterin <=> Diphosphate + Adenylated molybdopterin (R09726, EC 2.7.7.75). Catalysed by molybdopterin adenylyltransferase: mog (T19A05C_1477).
* Dihydrofolate <=> Folate. Dihydrofolate + NAD+ <=> Folate + NADH + H+ (R02235, EC 1.5.1.3). Catalysed by dihydrofolate reductase: dfrA.
* Folate => Tetrahydrofolate. Tetrahydrofolate + 2 NAD+ <=> Folate + 2 NADH + 2 H+ (R00937, EC 1.5.1.3). Catalysed by dihydrofolate reductase: dfrA.
* Folate => Tetrahydrofolate. Tetrahydrofolate + 2 NADP+ <=> Folate + 2 NADPH + 2 H+ (R00940, EC 1.5.1.3). Catalysed by dihydrofolate reductase: dfrA.
* Dihydrofolate <=> Folate. Dihydrofolate + NADP+ <=> Folate + NADPH + H+ (R02236, EC 1.5.1.3). Catalysed by dihydrofolate reductase: dfrA.
* 7,8-Dihydrobiopterin => Tetrahydrobiopterin. Tetrahydrobiopterin + NADP+ <=> 7,8-Dihydrobiopterin + NADPH + H+ (R11765, EC 1.5.1.3). Catalysed by dihydrofolate reductase: dfrA.

The pathway described above: Folate biosynthesis - Tenacibaculum platacis
KEGG pathway tplt00790
Class: Metabolism > Metabolism of cofactors and vitamins
